Clusters of the STRING functional association network
Organism: Ornithorhynchus anatinus
Each line gives the genes, then the name.

F7AJ46_ORNAN, CEBPA, TEF, K7E7I2_ORNAN, K7EE39_ORNAN -> Glycosyl hydrolases family 18, and PAR basic leucine zipper protein
LOC100083840, LOC100089746, F7CRB8_ORNAN, F6SR54_ORNAN, F6YRL5_ORNAN -> Acrosin binding
KCNJ9, KCNJ5, F7CZE5_ORNAN, F6V3T5_ORNAN, ABCA13, ABCC10, ABCB1, ABCC1, KCNJ3, KCNJ6, KCNJ15, F6VJ20_ORNAN, ABCC8, KCNJ11, ABCA5, KCNJ16, F7CFY7_ORNAN, F7BSU6_ORNAN, KCNJ8, F6V2U3_ORNAN, KCNJ4, F7E739_ORNAN, ABCC3, F6UKA9_ORNAN, ABCC12, GABBR2, F7FRC5_ORNAN, F6ZSP0_ORNAN, F6ZQZ9_ORNAN, F6TCP9_ORNAN, K7E7A5_ORNAN, K7E8K7_ORNAN, K7E9C0_ORNAN, ABCC5, K7EBR2_ORNAN, HTT, K7EC51_ORNAN, K7ECV2_ORNAN, K7ECW3_ORNAN, K7EDF7_ORNAN, ABCC9, HAP1, K7EG45_ORNAN, K7EGX5_ORNAN -> Mixed, incl. Inwardly rectifying K+ channels, and Regulation of lipophagy
KCNJ9, F7CZE5_ORNAN, F6V3T5_ORNAN, ABCC10, ABCB1, ABCC1, KCNJ3, KCNJ6, KCNJ15, F6VJ20_ORNAN, ABCC8, KCNJ11, ABCA5, KCNJ16, F7CFY7_ORNAN, F7BSU6_ORNAN, KCNJ8, F6V2U3_ORNAN, KCNJ4, F7E739_ORNAN, ABCC3, F6UKA9_ORNAN, GABBR2, F7FRC5_ORNAN, F6ZSP0_ORNAN, F6ZQZ9_ORNAN, F6TCP9_ORNAN, K7E7A5_ORNAN, K7E9C0_ORNAN, ABCC5, K7EBR2_ORNAN, HTT, K7EC51_ORNAN, K7ECW3_ORNAN, K7EDF7_ORNAN, ABCC9, K7EG45_ORNAN, K7EGX5_ORNAN -> Inwardly rectifying K+ channels, and Leukotriene transport
F6V3T5_ORNAN, ABCC10, ABCB1, ABCC1, F6VJ20_ORNAN, ABCC8, KCNJ11, ABCA5, F7CFY7_ORNAN, KCNJ8, F6V2U3_ORNAN, F7E739_ORNAN, ABCC3, F6UKA9_ORNAN, F6ZQZ9_ORNAN, F6TCP9_ORNAN, K7E7A5_ORNAN, K7E9C0_ORNAN, K7EBR2_ORNAN, HTT, K7EC51_ORNAN, K7ECW3_ORNAN, K7EDF7_ORNAN, ABCC9, K7EGX5_ORNAN -> Mixed, incl. ATP sensitive Potassium channels, and Leukotriene transport
F6VJ20_ORNAN, ABCC8, KCNJ11, KCNJ8, F6V2U3_ORNAN, F6TCP9_ORNAN, K7E7A5_ORNAN, K7E9C0_ORNAN, K7EBR2_ORNAN, HTT, K7EC51_ORNAN, K7ECW3_ORNAN, ABCC9, K7EGX5_ORNAN -> ATP sensitive Potassium channels, and Regulation of lipophagy
K7EBR2_ORNAN, HTT, K7EC51_ORNAN, K7ECW3_ORNAN, K7EGX5_ORNAN -> Regulation of aggrephagy
F6VJ20_ORNAN, ABCC8, KCNJ11, KCNJ8, F6TCP9_ORNAN, ABCC9 -> ATP sensitive Potassium channels
F6V3T5_ORNAN, ABCC10, ABCB1, ABCC1, F7CFY7_ORNAN, F7E739_ORNAN, ABCC3, F6UKA9_ORNAN, F6ZQZ9_ORNAN, K7EDF7_ORNAN -> Leukotriene transport, and Type 1 protein exporter
F6V3T5_ORNAN, ABCB1, ABCC1, F7CFY7_ORNAN, K7EDF7_ORNAN -> Leukotriene transport
KCNJ9, F7CZE5_ORNAN, KCNJ3, KCNJ6, KCNJ15, KCNJ16, F7BSU6_ORNAN, KCNJ4, GABBR2, F7FRC5_ORNAN -> G protein gated Potassium channels
KCNJ3, KCNJ6, F7BSU6_ORNAN, GABBR2, F7FRC5_ORNAN -> G protein-coupled GABA receptor complex, and G-protein activated inward rectifier potassium channel activity
F7FD12_ORNAN, ABCA4, F7EA54_ORNAN, OGFOD2, ABCB9, F6TFC7_ORNAN, ABCA7, F6Y024_ORNAN, F7G2S5_ORNAN, F7EIS6_ORNAN, F7F6B9_ORNAN, F6ZK02_ORNAN, F6YT79_ORNAN, K7E9W6_ORNAN, K7EAK5_ORNAN, K7EDM0_ORNAN, K7EF16_ORNAN -> Mixed, incl. ABC-2 family transporter protein, and ABC-type peptide transporter activity
F7FD12_ORNAN, ABCA4, F7EA54_ORNAN, ABCA7, F7G2S5_ORNAN, F6ZK02_ORNAN, F6YT79_ORNAN, K7E9W6_ORNAN, K7EAK5_ORNAN, K7EDM0_ORNAN, K7EF16_ORNAN -> Mixed, incl. ABC-2 family transporter protein, and Sphingolipid translocation
F7EA54_ORNAN, ABCA7, F7G2S5_ORNAN, F6YT79_ORNAN, K7E9W6_ORNAN, K7EAK5_ORNAN -> Mixed, incl. Sphingolipid translocation, and Phosphatidylcholine floppase activity
F7FD12_ORNAN, ABCA4, F6ZK02_ORNAN, K7EDM0_ORNAN, K7EF16_ORNAN -> All-trans retinal binding, and ABC-2 family transporter protein
XPR1, SREBF2, F6UBG6_ORNAN, ABCG5, ABCG8, ABCC2, NPC1L1, ABCG1, ABCB11, ABCC5, SLC10A2, NPC1, SREBF1, F7CR02_ORNAN, F7G0Z1_ORNAN, SLC51B, F6XRZ5_ORNAN, K7EBW9_ORNAN, ATP8B3 -> Mixed, incl. ABC-2 type transporter, and Recycling of bile acids and salts
XPR1, SREBF2, ABCG5, ABCG8, NPC1L1, ABCG1, NPC1, SREBF1 -> Positive regulation of sterol biosynthetic process, and NPC1-like
ABCB11, SLC10A2, F7CR02_ORNAN, SLC51B, K7EBW9_ORNAN -> Bile acid secretion, and Response to bile acid
HNRNPAB, PTBP1, HNRNPA0, ELAVL1, ELAVL1-2 -> lncRNA binding, and HnRNP-L/PTB
F6R494_ORNAN, NIPAL4, CYP4F22, F6UIH9_ORNAN, ABCA10, ABCA12, SARM1 -> Mixed, incl. ABC transporter A, and NAD catabolic process
F7DCA4_ORNAN, F7DC89_ORNAN, KCNE2, KCNE1, KCNQ5, HCN4, KCNQ2, HCN1, F7BXY6_ORNAN, SLC4A10, LOC100081081, KCNJ2, KCNQ3, KCNJ14, KCNE3, KCNE4, F7EDV1_ORNAN, F7EYD6_ORNAN, F6SCW0_ORNAN, HCN2, K7E7T6_ORNAN, K7EA14_ORNAN, K7EDT3_ORNAN, K7EED0_ORNAN, KCNH6 -> Membrane repolarization during action potential, and HCN channels
F7DCA4_ORNAN, F7DC89_ORNAN, KCNE2, KCNE1, KCNQ5, KCNQ2, F7BXY6_ORNAN, SLC4A10, LOC100081081, KCNJ2, KCNQ3, KCNJ14, KCNE3, KCNE4, F7EDV1_ORNAN, F6SCW0_ORNAN, K7EA14_ORNAN, K7EED0_ORNAN, KCNH6 -> Membrane repolarization during action potential, and Classical Kir channels
F7DCA4_ORNAN, F7DC89_ORNAN, KCNE2, KCNE1, KCNQ5, KCNQ2, LOC100081081, KCNJ2, KCNQ3, KCNJ14, KCNE3, KCNE4, F6SCW0_ORNAN, K7EA14_ORNAN -> Mixed, incl. Phase 3 - rapid repolarisation, and Classical Kir channels
KCNE2, KCNE1, KCNE3, KCNE4, F6SCW0_ORNAN -> Phase 3 - rapid repolarisation
KCNQ5, KCNQ2, LOC100081081, KCNJ2, KCNQ3, KCNJ14 -> Classical Kir channels, and KCNQ voltage-gated potassium channel
HCN4, F7EYD6_ORNAN, HCN2, K7E7T6_ORNAN, K7EDT3_ORNAN -> HCN channels
F6RDY5_ORNAN, STEAP4, MARCHF2, FLVCR2, STEAP2, FLVCR1, F7DWK3_ORNAN, ABCB10, CCDC51, F6YKP2_ORNAN, STEAP1 -> Mixed, incl. Cupric reductase activity, and Mitochondrial ATP-gated potassium channel complex
F6RDY5_ORNAN, MARCHF2, FLVCR2, FLVCR1, ABCB10, CCDC51 -> Mitochondrial ATP-gated potassium channel complex, and Heme export
STEAP4, STEAP2, F7DWK3_ORNAN, F6YKP2_ORNAN, STEAP1 -> Cupric reductase activity, and BNIP3
LIPM, CIB4, F7F440_ORNAN, F6RDC2_ORNAN, F6QGQ3_ORNAN, F7F2J2_ORNAN, ANGPTL8, SFTPD, F6YXA1_ORNAN, APOB, F6PG70_ORNAN, F7DUV1_ORNAN, F7C4X2_ORNAN, F6R4L6_ORNAN, F7BS91_ORNAN, F7BS87_ORNAN, F7F361_ORNAN, F6Z335_ORNAN, GPIHBP1, GPR82, F7E3G4_ORNAN, F7FM15_ORNAN, MTTP, LMF1, CETP, LCAT, F7CSH2_ORNAN, APOE, ANGPTL4, APOA4, APOC2, F7BQY9_ORNAN, F6UYG5_ORNAN, F7CAT7_ORNAN, F7ETJ0_ORNAN, F6ZUB9_ORNAN, F6ZTI0_ORNAN, F6ZTG2_ORNAN, ANGPTL3, F6YR95_ORNAN, F6RHU6_ORNAN, F6U4P8_ORNAN, K7E7J4_ORNAN, K7EA23_ORNAN, K7EAT2_ORNAN, K7EB47_ORNAN, K7EEZ0_ORNAN, ZCWPW1 -> Mixed, incl. Plasma lipoprotein remodeling, and Lipoprotein particle
LIPM, F7F440_ORNAN, F6RDC2_ORNAN, F6QGQ3_ORNAN, F7F2J2_ORNAN, ANGPTL8, APOB, F7DUV1_ORNAN, F7C4X2_ORNAN, F7BS91_ORNAN, F7BS87_ORNAN, F6Z335_ORNAN, GPIHBP1, GPR82, MTTP, LMF1, CETP, LCAT, APOE, ANGPTL4, APOA4, APOC2, F7BQY9_ORNAN, F6UYG5_ORNAN, F7CAT7_ORNAN, F7ETJ0_ORNAN, F6ZUB9_ORNAN, F6ZTI0_ORNAN, ANGPTL3, F6RHU6_ORNAN, F6U4P8_ORNAN, K7E7J4_ORNAN, K7EA23_ORNAN, K7EB47_ORNAN, ZCWPW1 -> Plasma lipoprotein remodeling, and High-density lipoprotein particle
F7F440_ORNAN, F6RDC2_ORNAN, F6QGQ3_ORNAN, F7F2J2_ORNAN, ANGPTL8, APOB, F7DUV1_ORNAN, F7C4X2_ORNAN, F7BS91_ORNAN, F7BS87_ORNAN, F6Z335_ORNAN, GPIHBP1, MTTP, LMF1, CETP, LCAT, APOE, ANGPTL4, APOA4, APOC2, F6UYG5_ORNAN, F7CAT7_ORNAN, F7ETJ0_ORNAN, F6ZUB9_ORNAN, ANGPTL3, F6RHU6_ORNAN, K7E7J4_ORNAN, K7EA23_ORNAN -> Plasma lipoprotein remodeling, and Acute phase
F7F440_ORNAN, F6RDC2_ORNAN, F6QGQ3_ORNAN, F7F2J2_ORNAN, APOB, F7C4X2_ORNAN, F7BS91_ORNAN, F7BS87_ORNAN, F6Z335_ORNAN, MTTP, CETP, LCAT, APOE, APOA4, APOC2, F7CAT7_ORNAN, F6ZUB9_ORNAN, F6RHU6_ORNAN, K7E7J4_ORNAN -> High-density lipoprotein particle, and Vitellogenin, N-terminal
F6RDC2_ORNAN, APOB, F7C4X2_ORNAN, F7BS91_ORNAN, F7BS87_ORNAN, F6Z335_ORNAN, MTTP, CETP, LCAT, APOE, APOA4, APOC2, F6ZUB9_ORNAN, F6RHU6_ORNAN -> Plasma lipoprotein remodeling, and ApoM domain
F6RDC2_ORNAN, CETP, APOE, APOA4, APOC2 -> Chylomicron remodeling, and LDL remodeling
F7C4X2_ORNAN, F7BS91_ORNAN, F7BS87_ORNAN, F6ZUB9_ORNAN, F6RHU6_ORNAN -> Nutrient reservoir activity, and Vitellinogen, open beta-sheet
ANGPTL8, F7DUV1_ORNAN, GPIHBP1, LMF1, ANGPTL4, F6UYG5_ORNAN, ANGPTL3 -> Assembly of active LPL and LIPC lipase complexes
CIB4, SFTPD, F6YXA1_ORNAN, F6PG70_ORNAN, F6R4L6_ORNAN, F7F361_ORNAN, F7E3G4_ORNAN, F7FM15_ORNAN, F7CSH2_ORNAN, F6ZTG2_ORNAN, F6YR95_ORNAN, K7EAT2_ORNAN, K7EEZ0_ORNAN -> Mixed, incl. LBP / BPI / CETP family, C-terminal domain, and LBP / BPI / CETP family, N-terminal domain
CIB4, F6R4L6_ORNAN, F7E3G4_ORNAN, F7FM15_ORNAN, K7EEZ0_ORNAN -> LBP / BPI / CETP family, N-terminal domain, and LBP / BPI / CETP family, C-terminal domain
